GMP biosynthesis in Candidatus Mycoplasma haematobovis

Class: Purine metabolism. Proteins placed by automatic annotation (unreviewed entries).

Other members. Genes: A6V39_02695 (A0A1A9QDY3)
